# Solute transport > carrier-mediated transport > APC superfamily > AAAP family > solute transporter (AAAP)

Organism: Lupinus albus
Source: MapMan bin assignment (PLAZA 5.0)

Genes assigned to this bin (24):
Lalb_Chr03g0042381, Lalb_Chr17g0336751, Lalb_Chr10g0105391, Lalb_Chr10g0092541, Lalb_Chr14g0368021, Lalb_Chr21g0318131, Lalb_Chr04g0250321, Lalb_Chr01g0010441, Lalb_Chr10g0092551, Lalb_Chr04g0258301, Lalb_Chr14g0365841, Lalb_Chr08g0231361, Lalb_Chr01g0022571, Lalb_Chr03g0036431, Lalb_Chr02g0156591, Lalb_Chr21g0313741, Lalb_Chr10g0092571, Lalb_Chr19g0129131, Lalb_Chr06g0174811, Lalb_Chr05g0228911, Lalb_Chr16g0385791, Lalb_Chr17g0347041, Lalb_Chr02g0152151, Lalb_Chr21g0311801

Identifier: 24.2.3.4.7
Parent bin: Solute transport > carrier-mediated transport > APC superfamily > AAAP family
